L-proline degradation into L-glutamate in Altererythrobacter xiamenensis

Class: Amino-acid degradation. Proteins placed by automatic annotation (unreviewed entries).

Sub-pathway: L-glutamate from L-proline
Step 2 of 2: L-glutamate gamma-semialdehyde dehydrogenase (EC 1.2.1.88); proline dehydrogenase (EC 1.5.5.2). Genes: SAMN06297468_0568 (A0A1Y6EKN2)
  L-glutamate 5-semialdehyde + NAD(+) + H2O = L-glutamate + NADH + 2 H(+) [RHEA:30235]
  L-proline + a quinone = (S)-1-pyrroline-5-carboxylate + a quinol + H(+) [RHEA:23784]
